MapMan bin: Protein modification > phosphorylation > protein serine/threonine phosphatase superfamily
Species: Spirodela polyrhiza
Database: MapMan bin assignment (MapMan store resource 545)
Identifier: 18.4.25
Parent bin: Protein modification > phosphorylation
Child terms with annotated genes: Protein modification > phosphorylation > protein serine/threonine phosphatase superfamily > PPP Fe-Zn-dependent phosphatase families (37); Protein modification > phosphorylation > protein serine/threonine phosphatase superfamily > PPM/PP2C Mn/Mg-dependent phosphatase families (44)

Protein modification > phosphorylation > protein serine/threonine phosphatase superfamily > PPP Fe-Zn-dependent phosphatase families (37):
- spipo31g0013400
- spipo14g0046000
- spipo2g0042700
- spipo6g0007500
- spipo14g0014300
- spipo17g0043300
- spipo16g0050400
- spipo18g0006800
- spipo7g0066000
- spipo1g0041700
- spipo3g0040200
- spipo16g0033300
- spipo26g0007800
- spipo2g0062700
- spipo5g0013900
- spipo9g0010500
- spipo3g0088400
- spipo21g0009100
- spipo20g0022000
- spipo1g0023000
- spipo0g0091300
- spipo12g0029600
- spipo8g0069000
- spipo24g0032300
- spipo14g0005300
- spipo8g0052000
- spipo23g0041300
- spipo3g0087900
- spipo23g0011200
- spipo14g0046100
- spipo18g0021700
- spipo20g0004000
- spipo8g0038400
- spipo13g0039900
- spipo24g0017100
- spipo7g0039100
- spipo3g0039100

Protein modification > phosphorylation > protein serine/threonine phosphatase superfamily > PPM/PP2C Mn/Mg-dependent phosphatase families (44):
spipo23g0042700, spipo1g0021700, spipo0g0128200, spipo9g0050600, spipo23g0029800, spipo8g0046000, spipo0g0137700, spipo28g0026600, spipo29g0026300, spipo23g0037200, spipo1g0052800, spipo23g0012800, spipo4g0016800, spipo4g0028400, spipo14g0009900, spipo6g0027400, spipo5g0003800, spipo15g0012300, spipo5g0062700, spipo3g0027700, spipo17g0034100, spipo21g0029100, spipo9g0066600, spipo22g0031600, spipo21g0010600,
spipo12g0047400, spipo20g0024800, spipo6g0049200, spipo2g0046700, spipo8g0046200, spipo10g0029200, spipo23g0018100, spipo22g0016000, spipo7g0021000, spipo6g0024900, spipo21g0022300, spipo2g0017900, spipo3g0105600, spipo16g0017600, spipo1g0070200, spipo26g0016200, spipo1g0054500, spipo28g0009400, spipo0g0043700
